Alpha-ribazole biosynthesis in Paraburkholderia bryophila

Class: Nucleoside biosynthesis. Proteins placed by automatic annotation (unreviewed entries).

Sub-pathway: alpha-ribazole from 5,6-dimethylbenzimidazole
Step 1 of 2: nicotinate-nucleotide--dimethylbenzimidazole phosphoribosyltransferase (EC 2.4.2.21). Genes: cobT (GGD40_001718, A0A7Y9WJX9)
  5,6-dimethylbenzimidazole + nicotinate beta-D-ribonucleotide = alpha-ribazole 5'-phosphate + nicotinate + H(+) [RHEA:11196]
